Vitamin B2 metabolism in Brachyspira aalborgi PC4597II
Subsystem of AGORA2 Brachyspira aalborgi PC4597II, a genome-scale metabolic model of Brachyspira aalborgi PC4597II, version 2.01. It holds 10 reactions and 7 genes.

reaction | equation | compartment | EC | gene rule | PMID
3,4-Dihydroxy-2-butanone-4-phosphate synthase | D-ribulose 5-phosphate(2-) -> 3,4-dihydroxy-2-butanone 4-phosphate + Formate + H+ | cytosol | 4.1.99.12 | Brachyspira_aalborgi_PC4597II__.RAST.CDS.2312 and Brachyspira_aalborgi_PC4597II__.RAST.CDS.2312 | -
riboflavin synthase | 4-(1-D-Ribitylamino)-5-aminouracil + 3,4-dihydroxy-2-butanone 4-phosphate -> 6,7-Dimethyl-8-(1-D-ribityl)lumazine + 2 H2O + phosphate | cytosol | 2.5.1.9 | Brachyspira_aalborgi_PC4597II__.RAST.CDS.2311 | -
riboflavin synthase | 2 6,7-Dimethyl-8-(1-D-ribityl)lumazine -> 4-(1-D-Ribitylamino)-5-aminouracil + Riboflavin | cytosol | 2.5.1.9 | Brachyspira_aalborgi_PC4597II__.RAST.CDS.2313 | -
Riboflavin Kinase | ATP + Riboflavin -> ADP + FMN + H+ | cytosol | 2.7.1.26 | Brachyspira_aalborgi_PC4597II__.RAST.CDS.417 and Brachyspira_aalborgi_PC4597II__.RAST.CDS.417 | -
FMN Adenylyltransferase | ATP + FMN + H+ -> FAD + Diphosphate | cytosol | 2.7.7.2 | Brachyspira_aalborgi_PC4597II__.RAST.CDS.417 and Brachyspira_aalborgi_PC4597II__.RAST.CDS.417 | -
GTP cyclohydrolase II | GTP + 3 H2O -> 2,5-Diamino-6-hydroxy-4-(5-phosphoribosylamino)-pyrimidine + Formate + 2 H+ + Diphosphate | cytosol | 3.5.4.25 | Brachyspira_aalborgi_PC4597II__.RAST.CDS.2312 | -
diaminohydroxyphosphoribosylaminopyrimidine deaminase | 2,5-Diamino-6-hydroxy-4-(5-phosphoribosylamino)-pyrimidine + H2O + H+ -> 5-Amino-6-(5-phosphoribosylamino)uracil + Ammonium | cytosol | 3.5.4.26 | Brachyspira_aalborgi_PC4597II__.RAST.CDS.2314 and Brachyspira_aalborgi_PC4597II__.RAST.CDS.2314 | -
5-amino-6-(5-phosphoribosylamino)uracil reductase | 5-Amino-6-(5-phosphoribosylamino)uracil + H+ + NADPH -> 5-Amino-6-(5-phosphoribitylamino)uracil + NADP+ | cytosol | 1.1.1.193 | Brachyspira_aalborgi_PC4597II__.RAST.CDS.2314 | -
pyrimidine phosphatase | 5-Amino-6-(5-phosphoribitylamino)uracil + H2O -> 4-(1-D-Ribitylamino)-5-aminouracil + phosphate | cytosol | 3.1.3.- | - | -
5-Nucleotidase (dTMP) | H2O + NMN -> phosphate + N-Ribosylnicotinamide | cytosol | 3.1.3.35, 3.1.3.5, 3.1.3.89 | Brachyspira_aalborgi_PC4597II__.RAST.CDS.1696 or Brachyspira_aalborgi_PC4597II__.RAST.CDS.344 | -

Genes: Brachyspira_aalborgi_PC4597II__.RAST.CDS.2314, Brachyspira_aalborgi_PC4597II__.RAST.CDS.2312, Brachyspira_aalborgi_PC4597II__.RAST.CDS.417, Brachyspira_aalborgi_PC4597II__.RAST.CDS.1696, Brachyspira_aalborgi_PC4597II__.RAST.CDS.344, Brachyspira_aalborgi_PC4597II__.RAST.CDS.2311, Brachyspira_aalborgi_PC4597II__.RAST.CDS.2313